Urate degradation in Marinomonas fungiae

Class: Purine metabolism. Proteins placed by automatic annotation (unreviewed entries).

Sub-pathway: (S)-allantoin from urate
Step 3 of 3: 2-oxo-4-hydroxy-4-carboxy-5-ureidoimidazoline decarboxylase (EC 4.1.1.97). Genes: Ga0061065_104266 (A0A0K6IL50)
  5-hydroxy-2-oxo-4-ureido-2,5-dihydro-1H-imidazole-5-carboxylate + H(+) = (S)-allantoin + CO2 [RHEA:26301]
